Organism: Phyllobacterium zundukense Tri-48 RCAM 03910, genome GCF_002764115.1 (Alphaproteobacteria); 11 of 11 orthologous groups of one pathway present.

- MurA, UDP-N-acetylglucosamine enolpyruvyl transferase (COG0766; EC 2.5.1.7): BLM14_RS15050 (WP_100000143.1, 429 aa)
  phosphoenolpyruvate + UDP-N-acetyl-alpha-D-glucosamine = UDP-N-acetyl-3-O-(1-carboxyvinyl)-alpha-D-glucosamine + phosphate
- MurB, UDP-N-acetylmuramate dehydrogenase (COG0812; 1.3.1.98): BLM14_RS04895 (WP_099998353.1, 324 aa)
  UDP-N-acetyl-alpha-D-muramate + NADP(+) = UDP-N-acetyl-3-O-(1-carboxyvinyl)-alpha-D-glucosamine + NADPH + H(+)
- MurC, UDP-N-acetylmuramate-alanine ligase (COG0773; EC 6.3.2.8): BLM14_RS04890 (WP_099998352.1, 466 aa)
  UDP-N-acetyl-alpha-D-muramate + L-alanine + ATP = UDP-N-acetyl-alpha-D-muramoyl-L-alanine + ADP + phosphate + H(+)
- MurD, UDP-N-acetylmuramoylalanine-D-glutamate ligase (COG0771; EC 6.3.2.9): BLM14_RS04875 (WP_099998349.1, 468 aa)
  UDP-N-acetyl-alpha-D-muramoyl-L-alanine + D-glutamate + ATP = UDP-N-acetyl-alpha-D-muramoyl-L-alanyl-D-glutamate + ADP + phosphate + H(+)
- MurE, UDP-N-acetylmuramyl tripeptide synthase (COG0769; EC 6.3.2.13): BLM14_RS04860 (WP_100001038.1, 489 aa)
  UDP-N-acetyl-alpha-D-muramoyl-L-alanyl-D-glutamate + meso-2,6-diaminopimelate + ATP = UDP-N-acetyl-alpha-D-muramoyl-L-alanyl-gamma-D-glutamyl-meso-2,6-diaminopimelate + ADP + phosphate + H(+)
- MurF, UDP-N-acetylmuramyl pentapeptide synthase (COG0770; EC 6.3.2.10): BLM14_RS04865 (WP_099998347.1, 477 aa)
  UDP-N-acetyl-alpha-D-muramoyl-L-alanyl-gamma-D-glutamyl-L-lysine + D-alanyl-D-alanine + ATP = UDP-N-acetyl-alpha-D-muramoyl-L-alanyl-gamma-D-glutamyl-L-lysyl-D-alanyl-D-alanine + ADP + phosphate + H(+)
- Rfe, UDP-N-acetylmuramyl pentapeptide phosphotransferase/UDP-N-acetylglucosamine-1-phosphate transferase (COG0472; EC 2.7.8.13): BLM14_RS04870 (WP_099998348.1, 360 aa), BLM14_RS13090 (WP_237143360.1, 330 aa)
  UDP-N-acetyl-alpha-D-muramoyl-L-alanyl-gamma-D-glutamyl-L-lysyl-D-alanyl-D-alanine + di-trans,octa-cis-undecaprenyl phosphate = Mur2Ac(oyl-L-Ala-gamma-D-Glu-L-Lys-D-Ala-D-Ala)-di-trans,octa-cis-undecaprenyl diphosphate + UMP
- MurG, UDP-N-acetylglucosamine:LPS N-acetylglucosamine transferase (COG0707; EC 2.4.1.227): BLM14_RS04885 (WP_099998351.1, 375 aa)
  Mur2Ac(oyl-L-Ala-gamma-D-Glu-L-Lys-D-Ala-D-Ala)-di-trans,octa-cis-undecaprenyl diphosphate + UDP-N-acetyl-alpha-D-glucosamine = beta-D-GlcNAc-(1->4)-Mur2Ac(oyl-L-Ala-gamma-D-Glu-L-Lys-D-Ala-D-Ala)-di-trans,octa-cis-undecaprenyl diphosphate + UDP + H(+)
- MurI, Glutamate racemase (COG0796; EC 5.1.1.3): BLM14_RS06535 (WP_099998639.1, 270 aa)
  L-glutamate = D-glutamate
- DdlA, D-alanine-D-alanine ligase (COG1181; EC 6.3.2.4): BLM14_RS04900 (WP_099998354.1, 308 aa), BLM14_RS11665 (WP_099999512.1, 350 aa)
  2 D-alanine + ATP = D-alanyl-D-alanine + ADP + phosphate + H(+)
- Alr, Alanine racemase (COG0787; EC 5.1.1.1): BLM14_RS11525 (WP_099999488.1, 389 aa)
  L-alanine = D-alanine

Pathway or system: Mureine biosynthesis.
